Lipoprotein biosynthesis (N-acyl transfer) in Nostoc cycadae WK-1

Class: Protein modification. Proteins placed by automatic annotation (unreviewed entries).

Member: apolipoprotein N-acyltransferase (EC 2.3.1.269). Genes: lnt (NCWK1_2849, A0A2H6LIR4)
  N-terminal S-1,2-diacyl-sn-glyceryl-L-cysteinyl-[lipoprotein] + a glycerophospholipid = N-acyl-S-1,2-diacyl-sn-glyceryl-L-cysteinyl-[lipoprotein] + a 2-acyl-sn-glycero-3-phospholipid + H(+) [RHEA:48228]
